CMP-3-deoxy-D-manno-octulosonate biosynthesis in Pantoea latae

Class: Nucleotide-sugar biosynthesis. Proteins placed by automatic annotation (unreviewed entries).

Sub-pathway: CMP-3-deoxy-D-manno-octulosonate from 3-deoxy-D-manno-octulosonate and CTP
Step 1 of 1: 3-deoxy-manno-octulosonate cytidylyltransferase (EC 2.7.7.38). Genes: kdsB (B2J69_02105, A0A1V9DPN7)
  3-deoxy-alpha-D-manno-oct-2-ulosonate + CTP = CMP-3-deoxy-beta-D-manno-octulosonate + diphosphate [RHEA:23448]
